Organism: Limimaricola hongkongensis DSM 17492. Proteins placed by automatic annotation (unreviewed entries).

Member: 5-amino-6-(D-ribitylamino)uracil--L-tyrosine 4-hydroxyphenyl transferase (EC 2.5.1.147); 7,8-didemethyl-8-hydroxy-5-deazariboflavin synthase (EC 4.3.1.32). Genes: Lokhon_02534 (A0A017H993)
  5-amino-6-(D-ribitylamino)uracil + L-tyrosine + S-adenosyl-L-methionine = 5-amino-5-(4-hydroxybenzyl)-6-(D-ribitylimino)-5,6-dihydrouracil + 2-iminoacetate + 5'-deoxyadenosine + L-methionine + H(+) [RHEA:55200]
  5-amino-5-(4-hydroxybenzyl)-6-(D-ribitylimino)-5,6-dihydrouracil + S-adenosyl-L-methionine = 7,8-didemethyl-8-hydroxy-5-deazariboflavin + 5'-deoxyadenosine + L-methionine + NH4(+) + H(+) [RHEA:55204]
Member: 7,8-didemethyl-8-hydroxy-5-deazariboflavin synthase (EC 4.3.1.32). Genes: Lokhon_02535 (A0A017H938)
  5-amino-5-(4-hydroxybenzyl)-6-(D-ribitylimino)-5,6-dihydrouracil + S-adenosyl-L-methionine = 7,8-didemethyl-8-hydroxy-5-deazariboflavin + 5'-deoxyadenosine + L-methionine + NH4(+) + H(+) [RHEA:55204]

Pathway: coenzyme F0 biosynthesis (cofactor biosynthesis) in Limimaricola hongkongensis DSM 17492.
